L-valine biosynthesis in Catenibacillus scindens

Class: Amino-acid biosynthesis. Proteins placed by automatic annotation (unreviewed entries).

Sub-pathway: L-valine from pyruvate
Step 1 of 4: acetolactate synthase (EC 2.2.1.6). Genes: HNP82_000656 (A0A7W8M3Y4), HNP82_000703 (A0A7W8M441), HNP82_000958 (A0A7W8M4C9), HNP82_000959 (A0A7W8M509)
  2 pyruvate + H(+) = (2S)-2-acetolactate + CO2 [RHEA:25249]
Step 2 of 4: ketol-acid reductoisomerase (NADP(+)) (EC 1.1.1.86); ketol-acid reductoisomerase [NAD(P)(+)] (EC 1.1.1.383). Genes: ilvC (HNP82_000657, A0A7W8M477)
  (2R)-2,3-dihydroxy-3-methylbutanoate + NADP(+) = (2S)-2-acetolactate + NADPH + H(+) [RHEA:22068]
  (2R,3R)-2,3-dihydroxy-3-methylpentanoate + NADP(+) = (S)-2-ethyl-2-hydroxy-3-oxobutanoate + NADPH + H(+) [RHEA:13493]
Step 3 of 4: dihydroxy-acid dehydratase (EC 4.2.1.9). Genes: ilvD (HNP82_000702, A0A7W8M491)
  (2R)-2,3-dihydroxy-3-methylbutanoate = 3-methyl-2-oxobutanoate + H2O [RHEA:24809]
  (2R,3R)-2,3-dihydroxy-3-methylpentanoate = (S)-3-methyl-2-oxopentanoate + H2O [RHEA:27694]
Step 4 of 4: branched-chain-amino-acid transaminase (EC 2.6.1.42). Genes: HNP82_001332 (A0A7W8M5C6)
  L-isoleucine + 2-oxoglutarate = (S)-3-methyl-2-oxopentanoate + L-glutamate [RHEA:24801]
  L-valine + 2-oxoglutarate = 3-methyl-2-oxobutanoate + L-glutamate [RHEA:24813]
  L-leucine + 2-oxoglutarate = 4-methyl-2-oxopentanoate + L-glutamate [RHEA:18321]
